EMBL GEMs Alkalispirochaeta alkalica DSM 8900: Glycine, serine, alanine, and threonine metabolism
Organism: Alkalispirochaeta alkalica DSM 8900
4 reactions and 3 genes.
The model file names no subsystems; reactions are grouped by the subsystem or pathway that their identifiers have in BiGG, VMH, KEGG or MetaCyc, so a group may be only a fragment of its pathway.

1. Glycine C acetyltransferase  irreversible, EC 2.3.1.37
   L-2-Amino-3-oxobutanoate + Coenzyme A => Acetyl-CoA + Glycine  (cytosol)
   Genes: WP_018526157.1

2. HSDx, EC 1.1.1.3
   L-Homoserine + Nicotinamide adenine dinucleotide <=> L-Aspartate 4-semialdehyde + H+ + Nicotinamide adenine dinucleotide - reduced  (cytosol)
   Genes: WP_018526408.1

3. L-allo-Threonine Aldolase, EC 4.1.2.5
   L-Allo-threonine => Acetaldehyde + Glycine  (cytosol)
   Genes: WP_040586980.1

4. Threonine aldolase, EC 4.1.2.5
   L-Threonine => Acetaldehyde + Glycine  (cytosol)
   Genes: WP_040586980.1

Genes: WP_018526157.1, WP_018526408.1, WP_040586980.1